[NiFe] hydrogenase maturation in Xanthobacter tagetidis

Class: Protein modification. Proteins placed by automatic annotation (unreviewed entries).

Member. Genes: hypF (D9R14_09990, A0A3L7AEC5)
  C-terminal L-cysteinyl-[HypE protein] + carbamoyl phosphate + ATP + H2O = C-terminal S-carboxamide-L-cysteinyl-[HypE protein] + AMP + phosphate + diphosphate + H(+) [RHEA:55636]
